Lipoprotein biosynthesis (N-acyl transfer) in Rivihabitans pingtungensis

Class: Protein modification. Proteins placed by automatic annotation (unreviewed entries).

Member: apolipoprotein N-acyltransferase (EC 2.3.1.269). Genes: lnt (DFR34_10575, A0A318KW23)
  N-terminal S-1,2-diacyl-sn-glyceryl-L-cysteinyl-[lipoprotein] + a glycerophospholipid = N-acyl-S-1,2-diacyl-sn-glyceryl-L-cysteinyl-[lipoprotein] + a 2-acyl-sn-glycero-3-phospholipid + H(+) [RHEA:48228]
